Organism: Oryza sativa ssp. indica
Source: MapMan bin assignment (PLAZA 5.0)

Genes assigned to this bin (2):
- OsR498G0816109100.01
- OsR498G0408715400.01

MapMan bin: Secondary metabolism > betaines > glycinebetaine biosynthesis > betaine-aldehyde dehydrogenase
Identifier: 9.3.1.2
Parent bin: Secondary metabolism > betaines > glycinebetaine biosynthesis
